MapMan bin: Lipid metabolism > fatty acid biosynthesis > mitochondrial fatty acid synthase (mtFAS) system
Species: Glycine max
Database: MapMan bin assignment (PLAZA 5.0)
Identifier: 5.1.5
Parent bin: Lipid metabolism > fatty acid biosynthesis
Child terms with annotated genes: Lipid metabolism > fatty acid biosynthesis > mitochondrial fatty acid synthase (mtFAS) system > acyl carrier protein (mtACP) (6); Lipid metabolism > fatty acid biosynthesis > mitochondrial fatty acid synthase (mtFAS) system > phosphopantetheinyl transferase (mtPPT) (1); Lipid metabolism > fatty acid biosynthesis > mitochondrial fatty acid synthase (mtFAS) system > malonyl-CoA synthetase (mtMCS) (2); Lipid metabolism > fatty acid biosynthesis > mitochondrial fatty acid synthase (mtFAS) system > malonyl-CoA:ACP transacylase (MCAT) (2); Lipid metabolism > fatty acid biosynthesis > mitochondrial fatty acid synthase (mtFAS) system > ketoacyl-ACP synthase (mtKAS) (2); Lipid metabolism > fatty acid biosynthesis > mitochondrial fatty acid synthase (mtFAS) system > hydroxyacyl-ACP dehydratase (mtHD) (2); Lipid metabolism > fatty acid biosynthesis > mitochondrial fatty acid synthase (mtFAS) system > enoyl-ACP reductase (mtER) (2)

Lipid metabolism > fatty acid biosynthesis > mitochondrial fatty acid synthase (mtFAS) system > acyl carrier protein (mtACP) (6):
LOC100305656 LOC100305704 LOC100306438 LOC100499669 LOC100527750 LOC100818873

Lipid metabolism > fatty acid biosynthesis > mitochondrial fatty acid synthase (mtFAS) system > phosphopantetheinyl transferase (mtPPT) (1):
LOC100793588

Lipid metabolism > fatty acid biosynthesis > mitochondrial fatty acid synthase (mtFAS) system > malonyl-CoA synthetase (mtMCS) (2):
- LOC100813324 (malonate--CoA ligase)
- LOC100810130 (malonate--CoA ligase)

Lipid metabolism > fatty acid biosynthesis > mitochondrial fatty acid synthase (mtFAS) system > malonyl-CoA:ACP transacylase (MCAT) (2):
LOC100806812, MT2

Lipid metabolism > fatty acid biosynthesis > mitochondrial fatty acid synthase (mtFAS) system > ketoacyl-ACP synthase (mtKAS) (2):
LOC100306478 LOC100790019

Lipid metabolism > fatty acid biosynthesis > mitochondrial fatty acid synthase (mtFAS) system > hydroxyacyl-ACP dehydratase (mtHD) (2):
LOC100811584, LOC102666018

Lipid metabolism > fatty acid biosynthesis > mitochondrial fatty acid synthase (mtFAS) system > enoyl-ACP reductase (mtER) (2):
Glyma.15G043900 LOC100810089
